One subsystem of Path2Models BMID000000142512, a genome-scale metabolic model of Cucumis sativus: 31 reactions and 34 genes.
The model assigns no subsystems; reactions are grouped by the KEGG pathway of their KEGG reaction, so a group may be only a fragment of its pathway. Arrows are two-way because the pipeline did not curate directions.

1. (S)-3-Hydroxybutanoyl-CoA hydro-lyase, EC 4.2.1.-, 4.2.1.116, 4.2.1.17, 4.2.1.55
   H2O + crotonoyl-CoA(4-) <=> (S)-3-hydroxybutanoyl-CoA(4-)  (intracellular)
   Genes: LOC101209359 or LOC101210295

2. (S)-3-Hydroxybutanoyl-CoA:NAD+ oxidoreductase, EC 1.1.1.157, 1.1.1.211, 1.1.1.35
   H(+) + NADH(2-) + acetoacetyl-CoA(4-) <=> (S)-3-hydroxybutanoyl-CoA(4-) + NAD(+)  (intracellular)
   Genes: LOC101209359 or LOC101210295 or LOC101221475

3. (S)-hydroxyhexanoyl-CoA:NAD+ oxidoreductase, EC 1.1.1.211, 1.1.1.35
   H(+) + NADH(2-) + 3-oxohexanoyl-CoA <=> (S)-3-hydroxyhexanoyl-CoA + NAD(+)  (intracellular)
   Genes: LOC101209359 or LOC101210295

4. (S)-Hydroxyhexanoyl-CoA hydro-lyase, EC 4.2.1.-, 4.2.1.17, 4.2.1.74
   H2O + trans-hex-2-enoyl-CoA <=> (S)-3-hydroxyhexanoyl-CoA  (intracellular)
   Genes: LOC101209359 or LOC101210295

5. (S)-hydroxyoctanoyl-CoA:NAD+ oxidoreductase, EC 1.1.1.211, 1.1.1.35
   H(+) + NADH(2-) + 3-oxooctanoyl-CoA <=> (S)-3-hydroxyoctanoyl-CoA + NAD(+)  (intracellular)
   Genes: LOC101209359 or LOC101210295

6. (S)-Hydroxyoctanoyl-CoA hydro-lyase, EC 4.2.1.17, 4.2.1.74
   H2O + trans-oct-2-enoyl-CoA <=> (S)-3-hydroxyoctanoyl-CoA  (intracellular)
   Genes: LOC101209359 or LOC101210295

7. (S)-hydroxydecanoyl-CoA:NAD+ oxidoreductase, EC 1.1.1.211, 1.1.1.35
   H(+) + NADH(2-) + 3-oxodecanoyl-CoA <=> (S)-3-hydroxydecanoyl-CoA + NAD(+)  (intracellular)
   Genes: LOC101209359 or LOC101210295

8. (S)-Hydroxydecanoyl-CoA hydro-lyase, EC 4.2.1.17, 4.2.1.74
   H2O + trans-dec-2-enoyl-CoA <=> (S)-3-hydroxydecanoyl-CoA  (intracellular)
   Genes: LOC101209359 or LOC101210295

9. (S)-3-hydroxydodecanoyl-CoA:NAD+ oxidoreductase, EC 1.1.1.211, 1.1.1.35
   H(+) + NADH(2-) + 3-oxolauroyl-CoA <=> (S)-3-hydroxylauroyl-CoA + NAD(+)  (intracellular)
   Genes: LOC101209359 or LOC101210295

10. (S)-3-Hydroxydodecanoyl-CoA hydro-lyase, EC 4.2.1.17, 4.2.1.74
   H2O + trans-dodec-2-enoyl-CoA(4-) <=> (S)-3-hydroxylauroyl-CoA  (intracellular)
   Genes: LOC101209359 or LOC101210295

11. primary_alcohol:NAD+ oxidoreductase, EC 1.1.1.1, 1.1.1.71
   H(+) + NADH(2-) + aldehyde <=> NAD(+) + a primary alcohol  (intracellular)
   Genes: LOC101208145 or LOC101209737 or LOC101210776 or LOC101211996 or 101231544

12. (S)-3-Hydroxytetradecanoyl-CoA:NAD+ oxidoreductase, EC 1.1.1.211, 1.1.1.35
   H(+) + NADH(2-) + 3-oxotetradecanoyl-CoA <=> (S)-3-hydroxytetradecanoyl-CoA + NAD(+)  (intracellular)
   Genes: LOC101209359 or LOC101210295

13. (S)-3-Hydroxytetradecanoyl-CoA hydro-lyase, EC 4.2.1.17, 4.2.1.74
   H2O + trans-tetradec-2-enoyl-CoA <=> (S)-3-hydroxytetradecanoyl-CoA  (intracellular)
   Genes: LOC101209359 or LOC101210295

14. Aldehyde:NAD+ oxidoreductase, EC 1.2.1.3, 1.2.1.5
   H2O + aldehyde + NAD(+) <=> 2 H(+) + NADH(2-) + fatty acid anion  (intracellular)
   Genes: LOC101205436 or LOC101209430 or LOC101219329 or LOC101221321 or 101224178 or 101224400

15. (S)-3-Hydroxyhexadecanoyl-CoA:NAD+ oxidoreductase, EC 1.1.1.211, 1.1.1.35
   H(+) + NADH(2-) + 3-oxopalmitoyl-CoA(4-) <=> NAD(+) + (S)-3-hydroxypalmitoyl-CoA  (intracellular)
   Genes: LOC101209359 or LOC101210295

16. (S)-3-Hydroxyhexadecanoyl-CoA hydro-lyase, EC 4.2.1.17, 4.2.1.74
   H2O + (E)-hexadec-2-enoyl-CoA <=> (S)-3-hydroxypalmitoyl-CoA  (intracellular)
   Genes: LOC101209359 or LOC101210295

17. butanoyl-CoA:acetyl-CoA C-butanoyltransferase, EC 2.3.1.155, 2.3.1.16, 2.3.1.9
   CoA + 3-oxohexanoyl-CoA <=> acetyl-CoA(4-) + butanoyl-CoA  (intracellular)
   Genes: LOC101212707 or LOC101214645 or LOC101212301 or LOC101217710 or 101225622

18. Hexanoyl-CoA:acetyl-CoA C-acyltransferase, EC 2.3.1.155, 2.3.1.16, 2.3.1.9
   CoA + 3-oxooctanoyl-CoA <=> acetyl-CoA(4-) + hexanoyl-CoA  (intracellular)
   Genes: LOC101212301 or LOC101217710 or 101225622

19. Octanoyl-CoA:acetyl-CoA C-acyltransferase, EC 2.3.1.155, 2.3.1.16, 2.3.1.9
   CoA + 3-oxodecanoyl-CoA <=> acetyl-CoA(4-) + octanoyl-CoA(4-)  (intracellular)
   Genes: LOC101212301 or LOC101217710 or 101225622

20. Decanoyl-CoA:acetyl-CoA C-acyltransferase, EC 2.3.1.155, 2.3.1.16, 2.3.1.9
   CoA + 3-oxolauroyl-CoA <=> acetyl-CoA(4-) + decanoyl-CoA  (intracellular)
   Genes: LOC101212301 or LOC101217710 or 101225622

21. Lauroyl-CoA:acetyl-CoA C-acyltransferase, EC 2.3.1.155, 2.3.1.16, 2.3.1.9
   CoA + 3-oxotetradecanoyl-CoA <=> acetyl-CoA(4-) + lauroyl-CoA(4-)  (intracellular)
   Genes: LOC101212301 or LOC101217710 or 101225622

22. myristoyl-CoA:acetylCoA C-myristoyltransferase, EC 2.3.1.155, 2.3.1.16, 2.3.1.9
   CoA + 3-oxopalmitoyl-CoA(4-) <=> acetyl-CoA(4-) + myristoyl-CoA(4-)  (intracellular)
   Genes: LOC101212301 or LOC101217710 or 101225622

23. Acetyl-CoA:acetyl-CoA C-acetyltransferase, EC 2.3.1.16, 2.3.1.9
   CoA + acetoacetyl-CoA(4-) <=> 2 acetyl-CoA(4-)  (intracellular)
   Genes: LOC101212707 or LOC101214645

24. Tetradecanoyl-CoA:(acceptor) 2,3-oxidoreductase, EC 1.3.3.6, 1.3.8.7, 1.3.8.8, 1.3.8.9, 1.3.99.-, 1.3.99.13, 1.3.99.3
   H(+) + myristoyl-CoA(4-) + FAD <=> H(+) + FADH2 + trans-tetradec-2-enoyl-CoA  (intracellular)
   Genes: LOC101209181 or LOC101218159 or LOC101220632 or LOC101222521 or LOC101215312

25. Lauroyl-CoA:(acceptor) 2,3-oxidoreductase, EC 1.3.3.6, 1.3.8.7, 1.3.8.8, 1.3.99.-, 1.3.99.13, 1.3.99.3
   H(+) + lauroyl-CoA(4-) + FAD <=> H(+) + FADH2 + trans-dodec-2-enoyl-CoA(4-)  (intracellular)
   Genes: LOC101209181 or LOC101218159 or LOC101220632 or LOC101222521 or LOC101215312

26. Decanoyl-CoA:(acceptor) 2,3-oxidoreductase, EC 1.3.3.6, 1.3.8.7, 1.3.8.8, 1.3.99.-, 1.3.99.13, 1.3.99.3
   H(+) + FADH2 + trans-dec-2-enoyl-CoA <=> H(+) + decanoyl-CoA + FAD  (intracellular)
   Genes: LOC101209181 or LOC101218159 or LOC101220632 or LOC101222521 or LOC101215312

27. Octanoyl-CoA:oxygen 2-oxidoreductase, EC 1.3.3.6, 1.3.8.7, 1.3.8.8, 1.3.99.-, 1.3.99.13, 1.3.99.3
   H(+) + octanoyl-CoA(4-) + FAD <=> H(+) + FADH2 + trans-oct-2-enoyl-CoA  (intracellular)
   Genes: LOC101209181 or LOC101218159 or LOC101220632 or LOC101222521 or LOC101215312

28. Hexanoyl-CoA:(acceptor) 2,3-oxidoreductase, EC 1.3.3.6, 1.3.8.1, 1.3.8.7, 1.3.8.8, 1.3.99.-, 1.3.99.13, 1.3.99.2, 1.3.99.3
   H(+) + FADH2 + trans-hex-2-enoyl-CoA <=> H(+) + hexanoyl-CoA + FAD  (intracellular)
   Genes: LOC101209181 or LOC101218159 or LOC101220632 or LOC101222521 or LOC101215312

29. Butanoyl-CoA:oxygen 2-oxidoreductase, EC 1.3.3.6, 1.3.8.1, 1.3.8.7, 1.3.99.-, 1.3.99.2, 1.3.99.3
   H(+) + crotonoyl-CoA(4-) + FADH2 <=> H(+) + butanoyl-CoA + FAD  (intracellular)
   Genes: LOC101209181 or LOC101218159 or LOC101220632 or LOC101222521

30. Palmitate:CoA ligase (AMP-forming), EC 6.2.1.12, 6.2.1.3
   diphosphate(3-) + AMP + palmitoyl-CoA <=> palmitate + CoA + ATP  (intracellular)
   Genes: LOC101202800 or LOC101207461 or LOC101212158 or LOC101203288 or LOC101212704 or LOC101218462 or 101225233 or 101227745 or 101227982 or LOC101222043

31. Palmitoyl-CoA:oxygen 2-oxidoreductase, EC 1.3.3.6, 1.3.8.7, 1.3.8.8, 1.3.8.9, 1.3.99.-, 1.3.99.13, 1.3.99.3
   H(+) + palmitoyl-CoA + FAD <=> H(+) + FADH2 + (E)-hexadec-2-enoyl-CoA  (intracellular)
   Genes: LOC101209181 or LOC101218159 or LOC101220632 or LOC101222521 or LOC101215312

Genes: LOC101209359, LOC101210295, LOC101221475, LOC101212707, LOC101214645, LOC101212301, LOC101217710, 101225622, LOC101208145, LOC101209737, LOC101210776, LOC101211996, 101231544, LOC101205436, LOC101209430, LOC101219329, LOC101221321, 101224178, 101224400, LOC101202800, LOC101207461, LOC101212158, LOC101203288, LOC101212704, LOC101218462, 101225233, 101227745, 101227982, LOC101222043, LOC101209181, LOC101218159, LOC101220632, LOC101222521, LOC101215312

Subsystem: Fatty acid degradation